Gut microbiome atlas model msp_0631: Selenocompound metabolism
Organism: unclassified Clostridiales 5 (metagenomic species pangenome msp_0631)
7 reactions.
The model file names no subsystems; reactions are grouped by the subsystem or pathway that their identifiers have in BiGG, VMH, KEGG or MetaCyc, so a group may be only a fragment of its pathway.

1. Selenomethionine methanethiol-lyase (deaminating), EC 4.4.1.11
   H2O + Selenomethionine <=> NH3 + 2-Oxobutyrate + Methaneselenol  (cytosol)

2. O-Succinyl-L-homoserine succinate-lyase (adding cysteine), EC 2.5.1.48
   Selenocysteine + O-Succinylhomoserine <=> Succinate + H+ + Selenocystathionine  (cytosol)

3. Selenocystathionine L-homocysteine-lyase (deaminating), EC 4.4.1.8
   H2O + Selenocystathionine => NH3 + Pyruvate + Selenohomocysteine  (cytosol)

4. O-Phosphorylhomoserine succinate-lyase (adding cysteine), EC 2.5.1.48
   Selenocysteine + O-Phosphorylhomoserine <=> Phosphate + H+ + Selenocystathionine  (cytosol)

5. Hydrogen selenide:NADP+ oxidoreductase, EC 1.8.1.-
   3 NADPH + 3 H+ + Selenite => 3 H2O + 3 NADP + Selenide  (cytosol)

6. ATP:selenide, water phosphotransferase, EC 2.7.9.3
   H2O + ATP + Selenide <=> Phosphate + AMP + 2 H+ + Selenophosphate  (cytosol)

7. selenocysteine synthase, EC 2.9.1.1
   2 H+ + Selenophosphate + L-Seryl-tRNA(Sec) <=> Phosphate + L-Selenocysteinyl-tRNA(Sec)  (cytosol)